Histidine metabolism - Vagococcus luciliae
KEGG pathway vlc00340
Organism: Vagococcus luciliae (Prokaryotes > Bacteria > Bacilli > Vagococcus)
Genes are placed on KEGG's reference pathway by orthology. The organism may not use every step.
Class: Metabolism > Amino acid metabolism

Histidine degradation, histidine => N-formiminoglutamate => glutamate (module M00045, complete in this genome):
1. L-Histidine => Urocanate. L-Histidine <=> Urocanate + Ammonia (R01168, EC 4.3.1.3). Catalysed by histidine ammonia-lyase: hutH (G314FT_20280).
2. Urocanate => 4-Imidazolone-5-propanoate. 4-Imidazolone-5-propanoate <=> Urocanate + H2O (R02914, EC 4.2.1.49). Catalysed by urocanate hydratase: hutU (G314FT_20240).
3. 4-Imidazolone-5-propanoate => N-Formimino-L-glutamate. 4-Imidazolone-5-propanoate + H2O <=> N-Formimino-L-glutamate (R02288, EC 3.5.2.7). Catalysed by imidazolonepropionase: hutI (G314FT_20250).
4. N-Formimino-L-glutamate => N-Formyl-L-glutamate. Reaction R02286. No gene is listed for this step.
5. N-Formyl-L-glutamate => L-Glutamate. Reaction R00525. No gene is listed for this step.
  Alternative to steps 4-5: N-Formimino-L-glutamate <=> L-Glutamate. 5-Formiminotetrahydrofolate + L-Glutamate <=> Tetrahydrofolate + N-Formimino-L-glutamate (R02287, EC 2.1.2.5). Catalysed by glutamate formiminotransferase / 5-formyltetrahydrofolate cyclo-ligase: G314FT_20330.

Further reactions:
  Imidazole-4-acetaldehyde => Imidazole-4-acetate. Imidazole-4-acetaldehyde + NAD+ + H2O <=> Imidazole-4-acetate + NADH + H+ (R04065, EC 1.2.1.3). Catalysed by aldehyde dehydrogenase (NAD+): aldA (G314FT_12510).

Modules complete in this genome:
  Histidine degradation, histidine => N-formiminoglutamate => glutamate (M00045)
